D-ribose degradation in Nicotiana sylvestris

Class: Carbohydrate metabolism. Proteins placed by automatic annotation (unreviewed entries).

Sub-pathway: D-ribose 5-phosphate from beta-D-ribopyranose
Step 2 of 2: ribokinase (EC 2.7.1.15). Genes: LOC104241409 (A0A1U7XRE4)
  D-ribose + ATP = D-ribose 5-phosphate + ADP + H(+) [RHEA:13697]
